MapMan bin: Lipid metabolism > fatty acid biosynthesis > citrate shuttle > ATP-dependent citrate lyase heterodimer
Species: Zostera marina
Database: MapMan bin assignment (PLAZA 5.0)
Identifier: 5.1.1.2
Parent bin: Lipid metabolism > fatty acid biosynthesis > citrate shuttle
Child terms with annotated genes: Lipid metabolism > fatty acid biosynthesis > citrate shuttle > ATP-dependent citrate lyase heterodimer > alpha chain (1); Lipid metabolism > fatty acid biosynthesis > citrate shuttle > ATP-dependent citrate lyase heterodimer > beta chain (1)

Lipid metabolism > fatty acid biosynthesis > citrate shuttle > ATP-dependent citrate lyase heterodimer > alpha chain (1):
- Zosma04g26650

Lipid metabolism > fatty acid biosynthesis > citrate shuttle > ATP-dependent citrate lyase heterodimer > beta chain (1):
Zosma02g24410
